Cell cycle organisation > cell cycle control > regulation > MuvB/DREAM regulatory complexes > E2F-DP dimer > component DPa/b
Solanum lycopersicum, MapMan bin assignment (PLAZA 5.0)

Identifier: 13.1.2.1.4.2
Parent bin: Cell cycle organisation > cell cycle control > regulation > MuvB/DREAM regulatory complexes > E2F-DP dimer

Genes assigned to this bin (2):
- DP1 (transcription factor-like protein DPB)
- Solyc09g010670.4
